# Limnospira platensis YZ

Carbohydrate-active enzymes of this genome, by CAZy family (locus or protein name [GenBank protein]).
Taxonomy ID: 1738638
Lineage: cellular organisms; Bacteria; Bacillati; Cyanobacteriota/Melainabacteria group; Cyanobacteriota; Cyanophyceae; Oscillatoriophycideae; Oscillatoriales; Sirenicapillariaceae; Limnospira; Limnospira platensis
Glycoside Hydrolases (GH) in 25 proteins; GlycosylTransferases (GT) in 93 proteins; Carbohydrate Esterases (CE) in 4 proteins; Carbohydrate-Binding Modules (CBM) in 6 proteins

GH3 (1): AP285_01165 [AMW26811.1]
GH9 (1): AP285_09540 [AMW28181.1]
GH13 (6): AP285_12930 (fragment) [AMW28734.1]; AP285_00460 [AMW26695.1]; AP285_00465 [AMW26696.1]; AP285_21700 [AMW30149.1]; AP285_09210 [AMW28124.1]; AP285_27485 [AMW31106.1]
GH19 (1): AP285_06900 (fragment) [AMW27744.1]
GH23 (1): AP285_20110 [AMW29894.1]
GH25 (1): AP285_21625 [AMW30135.1]
GH39 (1): AP285_19480 [AMW29797.1]
GH57 (1): AP285_02380 [AMW27006.1]
GH77 (3): AP285_18680 (fragment) [AMW29653.1]; AP285_18670 [AMW29651.1]; AP285_01815 [AMW31466.1]
GH104 (1): AP285_23405 [AMW30444.1]
GH108 (2): AP285_16935 [AMW29379.1]; AP285_04390 [AMW27336.1]
GH133 (1): AP285_22865 [AMW30346.1]
GHnc (2): AP285_06005 [AMW27589.1]; AP285_08780 [AMW28055.1]
GT1 (1): AP285_18455 [AMW29612.1]
GT2 (26): AP285_12785 [AMW28711.1]; AP285_14280 [AMW28952.1]; AP285_17145 [AMW29412.1]; AP285_11165 [AMW28446.1]; AP285_00115 [AMW26630.1]; AP285_22895 [AMW30352.1]; AP285_00290 [AMW26662.1]; AP285_12795 [AMW28713.1]; AP285_21300 [AMW30085.1]; AP285_09575 [AMW28185.1]; AP285_11795 [AMW28552.1]; AP285_12790 [AMW28712.1]; AP285_11520 [AMW28505.1]; AP285_07615 [AMW27870.1]; AP285_16760 [AMW29354.1]; AP285_12215 [AMW28621.1]; AP285_18345 [AMW29591.1]; AP285_11500 [AMW28501.1]; AP285_03150 [AMW27130.1]; AP285_11455 [AMW28492.1]; AP285_05560 [AMW27517.1]; AP285_09270 [AMW31576.1]; AP285_16135 [AMW31687.1]; AP285_26170 [AMW30894.1]; AP285_07610 [AMW31543.1]; AP285_04200 (fragment) [AMW31500.1]
GT2+GT2+GT4 (2): AP285_08165 [AMW27956.1]; AP285_13890 [AMW28889.1]
GT4 (24): AP285_00655 [AMW26731.1]; AP285_00480 [AMW26698.1]; AP285_24815 [AMW30681.1]; AP285_17760 [AMW29496.1]; AP285_04210 [AMW27305.1]; AP285_11475 [AMW28496.1]; AP285_05940 [AMW27577.1]; AP285_08205 [AMW27962.1]; AP285_07420 [AMW27836.1]; AP285_23470 [AMW30453.1]; AP285_23455 [AMW30450.1]; AP285_00110 [AMW26629.1]; AP285_11515 [AMW28504.1]; AP285_12395 [AMW28647.1]; AP285_06780 [AMW27722.1]; AP285_23465 [AMW30452.1]; AP285_11510 [AMW28503.1]; AP285_11525 [AMW28506.1]; AP285_05545 [AMW27514.1]; AP285_06785 [AMW27723.1]; AP285_00105 [AMW26628.1]; AP285_14305 [AMW28957.1]; AP285_11480 [AMW28497.1]; AP285_23775 [AMW30508.1]
GT4+GT2 (1): AP285_14235 [AMW28943.1]
GT4+GT2+GT4+GT2 (1): AP285_04215 [AMW27306.1]
GT4+GT4 (1): AP285_28495 [AMW31273.1]
GT5 (1): AP285_01390 [AMW26847.1]
GT9 (1): AP285_26995 [AMW31030.1]
GT20 (1): AP285_23015 [AMW30375.1]
GT23 (1): AP285_25715 (fragment) [AMW30813.1]
GT25 (1): AP285_06775 [AMW27721.1]
GT26 (3): AP285_01485 [AMW26865.1]; AP285_18705 [AMW29658.1]; AP285_11450 [AMW28491.1]
GT28 (1): AP285_24585 [AMW30643.1]
GT35 (2): AP285_14960 [AMW29065.1]; AP285_22725 [AMW30323.1]
GT41 (5): AP285_05925 [AMW27574.1]; AP285_05930 [AMW27575.1]; AP285_24600 [AMW30645.1]; AP285_11550 [AMW28509.1]; AP285_26185 [AMW30897.1]
GT51 (2): AP285_05530 [AMW27512.1]; AP285_14115 [AMW28926.1]
GT81 (1): AP285_14735 [AMW29027.1]
GT119 (2): AP285_05165 [AMW27460.1]; AP285_03305 [AMW27155.1]
GT121 (1): AP285_25845 [AMW30837.1]
GTnc (5): AP285_11490 [AMW28499.1]; AP285_02475 [AMW27019.1]; AP285_16490 [AMW29315.1]; AP285_14230 [AMW28942.1]; AP285_16495 (fragment) [AMW29316.1]
GTnc+GT2 (1): AP285_00015 [AMW26618.1]
GTnc+GT2+GT4+GT2+GT41 (1): AP285_18895 [AMW29692.1]
CE4 (2): AP285_26845 [AMW31003.1]; AP285_26895 [AMW31011.1]
CE9 (1): AP285_08715 [AMW28044.1]
CE11 (1): AP285_21010 [AMW30044.1]
CBM48+GH13 (3): AP285_00760 [AMW26749.1]; AP285_02145 [AMW26971.1]; AP285_00280 [AMW31439.1]
CBM50 (3): AP285_14360 [AMW28968.1]; AP285_21940 [AMW30195.1]; AP285_28060 [AMW31201.1]